Reactions with no subsystem in Leuconostoc gasicomitatum LMG 18811 (part 1 of 2)
Subsystem of KBase model GCF_000196855.1, a genome-scale metabolic model of Leuconostoc gasicomitatum LMG 18811. It holds 216 reactions and 167 genes.

- 24 UDP-glucose + Palmitoyllipoteichoic acid (n=24), linked, unsubstituted <=> 24 UDP + Palmitoyllipoteichoic acid (n=24), linked, glucose substituted in the cytosol. palmitoyl-lipoteichoic acid synthesis (n=24), linked, glucose substituted (EC 2.4.1.52), encoded by LEGAS_RS08830.
- NAD + (S,S)-2,3-Butanediol <=> NADH + H+ + (S)-Acetoin in the cytosol. (S,S)-Butane-2,3-diol:NAD+ oxidoreductase, encoded by LEGAS_RS06445.
- CoA + Myristoyl-ACP <=> Myristoyl-CoA + ACP in the cytosol. [Acyl-carrier-protein] acetyltransferase, encoded by LEGAS_RS07515.
- Glycerol-3-phosphate + Myristoyl-CoA => CoA + 1-tetradecanoyl-sn-glycerol 3-phosphate in the cytosol. myristoyl-glycerol-3-phosphate O-acyltransferase (EC 2.3.1.15), encoded by plsY and plsX.
- H+ + Myristoyl-CoA + 1-tetradecanoyl-sn-glycerol 3-phosphate => CoA + 1,2-ditetradecanoyl-sn-glycerol 3-phosphate in the cytosol. myristoyl-1-acylglycerol-3-phosphate O-acyltransferase (EC 2.3.1.51), encoded by LEGAS_RS04385.
- CoA + H+ + Octodecanoyl-ACP <=> strcoa + ACP in the cytosol. stearyl-ACP:[acyl-carrier-protein] transferase (EC 2.3.1.3), encoded by LEGAS_RS07515.
- H+ + strcoa + 1-octadecanoyl-sn-glycerol 3-phosphate => CoA + 1,2-dioctadecanoyl-sn-glycerol 3-phosphate in the cytosol. stearoyl-1-acylglycerol-3-phosphate O-acyltransferase (EC 2.3.1.51), encoded by LEGAS_RS04385.
- CoA + 2 H+ + 13-methyl-tetra-decanoyl-ACP <=> fa3coa + ACP in the cytosol. 13-methyl-tetra-decanoyl-ACP:[acyl-carrier-protein] transferase (EC 2.3.1.0), encoded by LEGAS_RS07515.
- Glycerol-3-phosphate + fa3coa => CoA + 1-isopentadecanoyl-sn-glycerol 3-phosphate in the cytosol. isopentadecanoyl-glycerol-3-phosphate O-acyltransferase (EC 2.3.1.15), encoded by plsY and plsX.
- fa3coa + 1-isopentadecanoyl-sn-glycerol 3-phosphate => CoA + H+ + 1,2-diisopentadecanoyl-sn-glycerol 3-phosphate in the cytosol. isopentadecanoyl-1-acylglycerol-3-phosphate O-acyltransferase (EC 2.3.1.51), encoded by LEGAS_RS04385.
- ATP + 1,2-Diisopentadecanoyl-sn-glycerol <=> ADP + 1,2-diisopentadecanoyl-sn-glycerol 3-phosphate in the cytosol. isopentadecanoyl-Diacylglycerol kinase (EC 2.7.1.107), encoded by LEGAS_RS05450.
- CTP + 1,2-diisopentadecanoyl-sn-glycerol 3-phosphate <=> PPi + H+ + CDP-1,2-diisopentadecanoylglycerol in the cytosol. isopentadecanoyl-phosphatidate cytidylyltransferase (EC 2.7.7.41), encoded by LEGAS_RS05880.
- Glycerol-3-phosphate + CDP-1,2-diisopentadecanoylglycerol <=> CMP + Diisopentadecanoylphosphatidylglycerophosphate in the cytosol. isopentadecanoyl-CDPdiacylglycerol:sn-glycerol-3-phosphate 3-phosphatidyltransferase (EC 2.7.8.5), encoded by pgsA.
- 2-Methylbutyryl-CoA + ACP <=> CoA + H+ + 2-methylbutyryl-ACP in the cytosol. 2-methylbutanoyl-CoA:[acyl-carrier-protein] transferase (EC 2.3.1.0), encoded by LEGAS_RS07515.
- Malonyl-acyl-carrierprotein- + 2-methylbutyryl-ACP => CO2 + ACP + 4-methyl-3-oxo-hexanoyl-ACP in the cytosol. 4-methyl-3-oxo-hexanoyl-ACP:malonyl-[acyl-carrier-protein] C-acyltransferase (decarboxylating) (EC 2.3.1.0), encoded by LEGAS_RS08200 and fabF and LEGAS_RS07530.
- Isobutyryl-CoA + ACP <=> CoA + H+ + isobutyryl-ACP in the cytosol. 2-methylpropionyl-CoA:[acyl-carrier-protein] transferase (EC 2.3.1.0), encoded by LEGAS_RS07515.
- Malonyl-acyl-carrierprotein- + isobutyryl-ACP => CO2 + ACP + 4-methyl-3-oxo-pentanoyl-ACP in the cytosol. 2-methylpropionyl-ACP:malonyl-[acyl-carrier-protein] C-acyltransferase (decarboxylating) (EC 2.3.1.0), encoded by LEGAS_RS08200 and fabF and LEGAS_RS07530.
- CoA + 2 H+ + 14-methyl-hexa-decanoyl-ACP <=> fa12coa + ACP in the cytosol. 14-methyl-hexa-decanoyl-ACP:[acyl-carrier-protein] transferase (EC 2.3.1.0), encoded by LEGAS_RS07515.
- fa12coa + 1-anteisoheptadecanoyl-sn-glycerol 3-phosphate => CoA + H+ + 1,2-dianteisoheptadecanoyl-sn-glycerol 3-phosphate in the cytosol. anteisoheptadecanoyl-1-acylglycerol-3-phosphate O-acyltransferase (EC 2.3.1.51), encoded by LEGAS_RS04385.
- ATP + 1,2-Dianteisoheptadecanoyl-sn-glycerol <=> ADP + 1,2-dianteisoheptadecanoyl-sn-glycerol 3-phosphate in the cytosol. anteisoheptadecanoyl-Diacylglycerol kinase (EC 2.7.1.107), encoded by LEGAS_RS05450.
- CTP + 1,2-dianteisoheptadecanoyl-sn-glycerol 3-phosphate <=> PPi + H+ + CDP-1,2-dianteisoheptadecanoylglycerol in the cytosol. anteisoheptadecanoyl-phosphatidate cytidylyltransferase (EC 2.7.7.41), encoded by LEGAS_RS05880.
- Glycerol-3-phosphate + CDP-1,2-dianteisoheptadecanoylglycerol <=> CMP + Dianteisoheptadecanoylphosphatidylglycerophosphate in the cytosol. anteisoheptadecanoyl-CDPdiacylglycerol:sn-glycerol-3-phosphate 3-phosphatidyltransferase (EC 2.7.8.5), encoded by pgsA.
- H2O + Dianteisoheptadecanoylphosphatidylglycerophosphate => Phosphate + H+ + Dianteisoheptadecanoylphosphatidylglycerol in the cytosol. anteisoheptadecanoyl-Phosphatidylglycerophosphate phosphohydrolase (EC 3.1.3.27), no gene assigned.
- 2 Dianteisoheptadecanoylphosphatidylglycerol <=> Glycerol + Anteisoheptadecanoylcardiolipin (B. subtilis) in the cytosol. anteisoheptadecanoyl-cardiolipin synthase, encoded by cls.
- 2 Phosphatidylglycerol dioctadecanoyl <=> Glycerol + Stearoylcardiolipin (B. subtilis) in the cytosol. stearoyl-cardiolipin synthase, encoded by cls.
- 2 Diisoheptadecanoylphosphatidylglycerol <=> Glycerol + Isoheptadecanoylcardiolipin (B. subtilis) in the cytosol. isoheptadecanoyl-cardiolipin synthase, encoded by cls.
- 2 Phosphatidylglycerol ditetradecanoyl <=> Glycerol + Myristoylcardiolipin (B. subtilis) in the cytosol. myristoyl-cardiolipin synthase, encoded by cls.
- 2 Diisohexadecanoylphosphatidylglycerol <=> Glycerol + Isohexadecanoylcardiolipin (B. subtilis) in the cytosol. isohexadecanoyl-cardiolipin synthase, encoded by cls.
- 2 Diisopentadecanoylphosphatidylglycerol <=> Glycerol + Isopentadecanoylcardiolipin (B. subtilis) in the cytosol. isopentadecanoyl-cardiolipin synthase, encoded by cls.
- 2 Phosphatidylglycerol dihexadecanoyl <=> Glycerol + Palmitoylcardiolipin (B. subtilis) in the cytosol. palmitoyl-cardiolipin synthase, encoded by cls.
- 2 Diisotetradecanoylphosphatidylglycerol <=> Glycerol + Isotetradecanoylcardiolipin (B. subtilis) in the cytosol. isotetradecanoyl-cardiolipin synthase, encoded by cls.
- 2 Dianteisopentadecanoylphosphatidylglycerol <=> Glycerol + Anteisopentadecanoylcardiolipin (B. subtilis) in the cytosol. anteisopentadecanoyl-cardiolipin synthase, encoded by cls.
- 41.2914 ATP + 0.00793966 NAD + 0.00793966 NADP + 0.00793966 CoA + 0.00793966 FAD + 0.00793966 Pyridoxal phosphate + 0.00793966 S-Adenosyl-L-methionine + 0.261005 L-Glutamate + 0.00793966 Heme + 0.00793966 Mn2+ + 0.409331 Glycine + 0.00793966 Zn2+ + 0.267561 L-Alanine + 0.0424026 GTP + 0.323695 L-Lysine + 0.148326 L-Aspartate + 0.00793966 GSH + 0.00793966 Sulfate + 0.193398 L-Arginine + 0.0261242 CTP + 0.261005 L-Glutamine + 0.216753 L-Serine + 0.00793966 TPP + 0.00793966 Cu2+ + 0.113498 L-Methionine + 0.0282247 UTP + 0.00793966 Ca2+ + 0.0544956 L-Tryptophan + 0.176189 L-Phenylalanine + 41.257 H+ + 0.11104 L-Tyrosine + 0.056954 L-Cysteine + 0.00793966 Tetrahydrofolate + 0.00793966 Cl- + 0.34746 L-Leucine + 0.0170132 dATP + 0.00793966 Putrescine + 0.0819482 L-Histidine + 0.161028 L-Proline + 0.148326 L-Asparagine + 0.00793966 Co2+ + 0.307716 L-Valine + 0.186842 L-Threonine + 0.00793966 Calomide + 0.00793966 10-Formyltetrahydrofolate + 0.00793966 K+ + 0.00793966 Riboflavin + 0.00986389 dGTP + 0.00793966 Mg + 0.00793966 Spermidine + 0.270429 L-Isoleucine + 0.00793966 5-Methyltetrahydrofolate + 0.00986389 dCTP + 0.0170132 TTP + 0.00793966 Siroheme + 0.00180606 Bactoprenyl diphosphate + 0.00793966 Fe2+ + 0.00793966 fe3 + 0.00180606 tcam + 0.00793966 ACP + 0.00793966 2-Demethylmenaquinone 8 + 0.00793966 Menaquinone 8 + 0.00858713 phosphatidylethanolamine dioctadecanoyl + 0.00858713 Phosphatidylglycerol dioctadecanoyl + 0.00793966 Ubiquinone-8 + 0.00180606 Peptidoglycan polymer (n subunits) + 0.00180606 glycerol teichoic acid (n=45), linked, unsubstituted + 0.00180606 glycerol teichoic acid (n=45), linked, D-ala substituted + 0.00180606 glycerol teichoic acid (n=45), linked, glucose substituted + 0.00858713 Diisoheptadecanoylphosphatidylethanolamine + 0.00858713 Dianteisoheptadecanoylphosphatidylethanolamine + 0.00858713 Diisoheptadecanoylphosphatidylglycerol + 0.00858713 Dianteisoheptadecanoylphosphatidylglycerol + 0.00180606 Stearoyllipoteichoic acid (n=24), linked, unsubstituted + 0.00180606 Isoheptadecanoyllipoteichoic acid (n=24), linked, unsubstituted + 0.00180606 Anteisoheptadecanoyllipoteichoic acid (n=24), linked, unsubstituted + 0.00180606 Stearoyllipoteichoic acid (n=24), linked, glucose substituted + 0.00180606 Isoheptadecanoyllipoteichoic acid (n=24), linked, glucose substituted + 0.00180606 Anteisoheptadecanoyllipoteichoic acid (n=24), linked, glucose substituted + 0.00180606 Stearoyllipoteichoic acid (n=24), linked, N-acetyl-D-glucosamine + 0.00180606 Isoheptadecanoyllipoteichoic acid (n=24), linked, N-acetyl-D-glucosamine + 0.00180606 Anteisoheptadecanoyllipoteichoic acid (n=24), linked, N-acetyl-D-glucosamine + 0.00180606 Stearoyllipoteichoic acid (n=24), linked, D-alanine substituted + 0.00180606 Isoheptadecanoyllipoteichoic acid (n=24), linked, D-alanine substituted + 0.00180606 Anteisoheptadecanoyllipoteichoic acid (n=24), linked, D-alanine substituted + 0.00858713 Stearoylcardiolipin (B. subtilis) + 0.00858713 Isoheptadecanoylcardiolipin (B. subtilis) + 0.00858713 Anteisoheptadecanoylcardiolipin (B. subtilis) + Protein biosynthesis + DNA replication + RNA transcription => 45.354 H2O + 41.257 ADP + 41.2491 Phosphate + 0.1849 PPi + 0.00793966 Dimethylbenzimidazole + 0.00793966 Cobinamide + Biomass + 0.00793966 apo-ACP + 0.00722423 Peptidoglycan polymer (n-1 subunits) in the cytosol. GramPositiveBiomass auto biomass, no gene assigned.
- Prenol-45n teichoic acid-glucose substituted + Peptidoglycan polymer (n-1 subunits) <=> H+ + Undecaprenylphosphate + glycerol teichoic acid (n=45), linked, glucose substituted in the cytosol. Teichoic acid (glucose substituted) export (EC 3.6.3.40), encoded by LEGAS_RS02670 and LEGAS_RS02675.
- Prenol-45n teichoic acid + Peptidoglycan polymer (n-1 subunits) <=> H+ + Undecaprenylphosphate + glycerol teichoic acid (n=45), linked, unsubstituted in the cytosol. Teichoic acid (unsubstituted) export (EC 3.6.3.40), encoded by LEGAS_RS02670 and LEGAS_RS02675.
- Prenol-45n teichoic acid-alanine substituted + Peptidoglycan polymer (n-1 subunits) <=> H+ + Undecaprenylphosphate + glycerol teichoic acid (n=45), linked, D-ala substituted in the cytosol. Teichoic acid (D-alanine substituted) export (EC 3.6.3.40), encoded by LEGAS_RS02670 and LEGAS_RS02675.
- Undecaprenyl-diphospho-N-acetylmuramoyl--N-acetylglucosamine-L-ala-D-glu-meso-2-6-diaminopimeloyl-D-ala-D-ala + Peptidoglycan polymer (n-1 subunits) <=> Bactoprenyl diphosphate + Peptidoglycan polymer (n subunits) in the cytosol. Peptidoglycan subunit synthesis, encoded by LEGAS_RS06040 and LEGAS_RS04325.
- L-Serine + CDP-1,2-dianteisoheptadecanoylglycerol => CMP + 2 H+ + Dianteisoheptadecanoylphosphatidylserine in the cytosol. anteisoheptadecanoyl-CDPdiacylglycerol-serine O-phosphatidyltransferase (EC 2.7.8.8), no gene assigned.
- 2 H+ + Dianteisoheptadecanoylphosphatidylserine => CO2 + Dianteisoheptadecanoylphosphatidylethanolamine in the cytosol. anteisoheptadecanoyl-phosphatidylserine decarboxylase (EC 4.1.1.65), no gene assigned.
- Glycerol-3-phosphate + fa12coa => CoA + 1-anteisoheptadecanoyl-sn-glycerol 3-phosphate in the cytosol. anteisoheptadecanoyl-glycerol-3-phosphate O-acyltransferase (EC 2.3.1.15), encoded by plsY and plsX.
- CoA + 2 H+ + 12-methyl-tetra-decanoyl-ACP <=> fa4coa + ACP in the cytosol. 12-methyl-tetra-decanoyl-ACP:[acyl-carrier-protein] transferase (EC 2.3.1.0), encoded by LEGAS_RS07515.
- Glycerol-3-phosphate + fa4coa => CoA + 1-anteisopentadecanoyl-sn-glycerol 3-phosphate in the cytosol. anteisopentadecanoyl-glycerol-3-phosphate O-acyltransferase (EC 2.3.1.15), encoded by plsY and plsX.
- fa4coa + 1-anteisopentadecanoyl-sn-glycerol 3-phosphate => CoA + H+ + 1,2-dianteisopentadecanoyl-sn-glycerol 3-phosphate in the cytosol. anteisopentadecanoyl-1-acylglycerol-3-phosphate O-acyltransferase (EC 2.3.1.51), encoded by LEGAS_RS04385.
- CTP + 1,2-dianteisopentadecanoyl-sn-glycerol 3-phosphate <=> PPi + H+ + CDP-1,2-dianteisopentadecanoylglycerol in the cytosol. anteisopentadecanoyl-phosphatidate cytidylyltransferase (EC 2.7.7.41), encoded by LEGAS_RS05880.
- Glycerol-3-phosphate + CDP-1,2-dianteisopentadecanoylglycerol <=> CMP + Dianteisopentadecanoylphosphatidylglycerophosphate in the cytosol. anteisopentadecanoyl-CDPdiacylglycerol:sn-glycerol-3-phosphate 3-phosphatidyltransferase (EC 2.7.8.5), encoded by pgsA.
- ATP + 1,2-Dianteisopentadecanoyl-sn-glycerol <=> ADP + 1,2-dianteisopentadecanoyl-sn-glycerol 3-phosphate in the cytosol. anteisopentadecanoyl-Diacylglycerol kinase (EC 2.7.1.107), encoded by LEGAS_RS05450.
- CoA + 2 H+ + 12-methyl-tridecanoyl-ACP <=> fa1coa + ACP in the cytosol. 12-methyl-tridecanoyl-ACP:[acyl-carrier-protein] transferase (EC 2.3.1.0), encoded by LEGAS_RS07515.
- fa1coa + 1-isotetradecanoyl-sn-glycerol 3-phosphate => CoA + H+ + 1,2-diisotetradecanoyl-sn-glycerol 3-phosphate in the cytosol. isotetradecanoyl-1-acylglycerol-3-phosphate O-acyltransferase (EC 2.3.1.51), encoded by LEGAS_RS04385.
- CTP + 1,2-diisotetradecanoyl-sn-glycerol 3-phosphate <=> PPi + H+ + CDP-1,2-diisotetradecanoylglycerol in the cytosol. isotetradecanoyl-phosphatidate cytidylyltransferase (EC 2.7.7.41), encoded by LEGAS_RS05880.
- Glycerol-3-phosphate + CDP-1,2-diisotetradecanoylglycerol <=> CMP + Diisotetradecanoylphosphatidylglycerophosphate in the cytosol. isotetradecanoyl-CDPdiacylglycerol:sn-glycerol-3-phosphate 3-phosphatidyltransferase (EC 2.7.8.5), encoded by pgsA.
- ATP + 1,2-Diisotetradecanoyl-sn-glycerol <=> ADP + 1,2-diisotetradecanoyl-sn-glycerol 3-phosphate in the cytosol. isotetradecanoyl-Diacylglycerol kinase (EC 2.7.1.107), encoded by LEGAS_RS05450.
- Glycerol-3-phosphate + fa1coa => CoA + 1-isotetradecanoyl-sn-glycerol 3-phosphate in the cytosol. isotetradecanoyl-glycerol-3-phosphate O-acyltransferase (EC 2.3.1.15), encoded by plsY and plsX.
- CoA + 2 H+ + 15-methyl-hexa-decanoyl-ACP <=> fa11coa + ACP in the cytosol. 15-methyl-hexa-decanoyl-ACP:[acyl-carrier-protein] transferase (EC 2.3.1.0), encoded by LEGAS_RS07515.
- Glycerol-3-phosphate + fa11coa => CoA + 1-isoheptadecanoyl-sn-glycerol 3-phosphate in the cytosol. isoheptadecanoyl-glycerol-3-phosphate O-acyltransferase (EC 2.3.1.15), encoded by plsY and plsX.
- fa11coa + 1-isoheptadecanoyl-sn-glycerol 3-phosphate => CoA + H+ + 1,2-diisoheptadecanoyl-sn-glycerol 3-phosphate in the cytosol. isoheptadecanoyl-1-acylglycerol-3-phosphate O-acyltransferase (EC 2.3.1.51), encoded by LEGAS_RS04385.
- ATP + 1,2-Diisoheptadecanoyl-sn-glycerol <=> ADP + 1,2-diisoheptadecanoyl-sn-glycerol 3-phosphate in the cytosol. isoheptadecanoyl-Diacylglycerol kinase (EC 2.7.1.107), encoded by LEGAS_RS05450.
- CTP + 1,2-diisoheptadecanoyl-sn-glycerol 3-phosphate <=> PPi + H+ + CDP-1,2-diisoheptadecanoylglycerol in the cytosol. isoheptadecanoyl-phosphatidate cytidylyltransferase (EC 2.7.7.41), encoded by LEGAS_RS05880.
- Glycerol-3-phosphate + CDP-1,2-diisoheptadecanoylglycerol <=> CMP + Diisoheptadecanoylphosphatidylglycerophosphate in the cytosol. isoheptadecanoyl-CDPdiacylglycerol:sn-glycerol-3-phosphate 3-phosphatidyltransferase (EC 2.7.8.5), encoded by pgsA.
- H2O + Diisoheptadecanoylphosphatidylglycerophosphate => Phosphate + H+ + Diisoheptadecanoylphosphatidylglycerol in the cytosol. isoheptadecanoyl-Phosphatidylglycerophosphate phosphohydrolase (EC 3.1.3.27), no gene assigned.
- L-Serine + CDP-1,2-diisoheptadecanoylglycerol => CMP + 2 H+ + Diisoheptadecanoylphosphatidylserine in the cytosol. isoheptadecanoyl-CDPdiacylglycerol-serine O-phosphatidyltransferase (EC 2.7.8.8), no gene assigned.
- 2 H+ + Diisoheptadecanoylphosphatidylserine => CO2 + Diisoheptadecanoylphosphatidylethanolamine in the cytosol. isoheptadecanoyl-phosphatidylserine decarboxylase (EC 4.1.1.65), no gene assigned.
- CoA + 2 H+ + 14-methyl-pentadecanoyl-ACP <=> fa6coa + ACP in the cytosol. 14-methyl-pentadecanoyl-ACP:[acyl-carrier-protein] transferase (EC 2.3.1.0), encoded by LEGAS_RS07515.
- fa6coa + 1-isohexadecanoyl-sn-glycerol 3-phosphate => CoA + H+ + 1,2-diisohexadecanoyl-sn-glycerol 3-phosphate in the cytosol. isohexadecanoyl-1-acylglycerol-3-phosphate O-acyltransferase (EC 2.3.1.51), encoded by LEGAS_RS04385.
- CTP + 1,2-diisohexadecanoyl-sn-glycerol 3-phosphate <=> PPi + H+ + CDP-1,2-diisohexadecanoylglycerol in the cytosol. isohexadecanoyl-phosphatidate cytidylyltransferase (EC 2.7.7.41), encoded by LEGAS_RS05880.
- Glycerol-3-phosphate + CDP-1,2-diisohexadecanoylglycerol <=> CMP + Diisohexadecanoylphosphatidylglycerophosphate in the cytosol. isohexadecanoyl-CDPdiacylglycerol:sn-glycerol-3-phosphate 3-phosphatidyltransferase (EC 2.7.8.5), encoded by pgsA.
- ATP + 1,2-Diisohexadecanoyl-sn-glycerol <=> ADP + 1,2-diisohexadecanoyl-sn-glycerol 3-phosphate in the cytosol. isohexadecanoyl-Diacylglycerol kinase (EC 2.7.1.107), encoded by LEGAS_RS05450.
- Glycerol-3-phosphate + fa6coa => CoA + 1-isohexadecanoyl-sn-glycerol 3-phosphate in the cytosol. isohexadecanoyl-glycerol-3-phosphate O-acyltransferase (EC 2.3.1.15), encoded by plsY and plsX.
- Isovaleryl-CoA + ACP <=> CoA + H+ + isovaleryl-ACP in the cytosol. 3-methylbutanoyl-CoA:[acyl-carrier-protein] transferase (EC 2.3.1.0), encoded by LEGAS_RS07515.
- Malonyl-acyl-carrierprotein- + isovaleryl-ACP => CO2 + ACP + 5-methyl-3-oxo-hexanoyl-ACP in the cytosol. 3-methylbutanoyl-ACP:malonyl-[acyl-carrier-protein] C-acyltransferase (decarboxylating) (EC 2.3.1.0), encoded by LEGAS_RS08200 and fabF and LEGAS_RS07530.
- NADPH + H+ + 5-methyl-3-oxo-hexanoyl-ACP <=> NADP + 5-methyl-3-hydroxy-hexanoyl-ACP in the cytosol. 5-methyl-3-oxo-hexanoyl-ACP:NADP+ oxidoreductase (EC 1.1.1.0), encoded by fabG and fabG.
- 5-methyl-3-hydroxy-hexanoyl-ACP => H2O + 5-methyl-trans-hex-2-enoyl-ACP in the cytosol. 5-methyl-3-hydroxy-hexanoyl-ACP hydro-lyase (EC 4.2.1.0), no gene assigned.
- NADPH + H+ + 5-methyl-trans-hex-2-enoyl-ACP => NADP + 5-methyl-hexanoyl-ACP in the cytosol. 5-methyl-trans-hex-2-enoyl-ACP:NADP+ oxidoreductase (A-specific) (EC 1.3.1.0), no gene assigned.
- Malonyl-acyl-carrierprotein- + 5-methyl-hexanoyl-ACP => CO2 + ACP + 7-methyl-3-oxo-octanoyl-ACP in the cytosol. 5-methyl-hexanoyl-ACP:malonyl-[acyl-carrier-protein] C-acyltransferase (decarboxylating) (EC 2.3.1.0), encoded by LEGAS_RS08200 and fabF and LEGAS_RS07530.
- NADPH + H+ + 7-methyl-3-oxo-octanoyl-ACP <=> NADP + 7-methyl-3-hydroxy-octanoyl-ACP in the cytosol. 7-methyl-3-oxo-octanoyl-ACP:NADP+ oxidoreductase (EC 1.1.1.0), encoded by fabG and fabG.
- 7-methyl-3-hydroxy-octanoyl-ACP => H2O + 7-methyl-trans-oct-2-enoyl-ACP in the cytosol. 7-methyl-3-hydroxy-octanoyl-ACP hydro-lyase (EC 4.2.1.0), no gene assigned.
- NADPH + H+ + 7-methyl-trans-oct-2-enoyl-ACP => NADP + 7-methyl-octanoyl-ACP in the cytosol. 7-methyl-trans-oct-2-enoyl-ACP:NADP+ oxidoreductase (A-specific) (EC 1.3.1.0), no gene assigned.
- Malonyl-acyl-carrierprotein- + 7-methyl-octanoyl-ACP => CO2 + ACP + 9-methyl-3-oxo-decanoyl-ACP in the cytosol. 7-methyl-octanoyl-ACP:malonyl-[acyl-carrier-protein] C-acyltransferase (decarboxylating) (EC 2.3.1.0), encoded by LEGAS_RS08200 and fabF and LEGAS_RS07530.
- NADPH + H+ + 9-methyl-3-oxo-decanoyl-ACP <=> NADP + 9-methyl-3-hydroxy-decanoyl-ACP in the cytosol. 9-methyl-3-oxo-decanoyl-ACP:NADP+ oxidoreductase (EC 1.1.1.0), encoded by fabG and fabG.
- 9-methyl-3-hydroxy-decanoyl-ACP => H2O + 9-methyl-trans-dec-2-enoyl-ACP in the cytosol. 9-methyl-3-hydroxy-decanoyl-ACP hydro-lyase (EC 4.2.1.0), no gene assigned.
- NADPH + H+ + 9-methyl-trans-dec-2-enoyl-ACP => NADP + 9-methyl-decanoyl-ACP in the cytosol. 9-methyl-trans-dec-2-enoyl-ACP:NADP+ oxidoreductase (A-specific) (EC 1.3.1.0), no gene assigned.
- Malonyl-acyl-carrierprotein- + 9-methyl-decanoyl-ACP => CO2 + ACP + 11-methyl-3-oxo-dodecanoyl-ACP in the cytosol. 9-methyl-decanoyl-ACP:malonyl-[acyl-carrier-protein] C-acyltransferase (decarboxylating) (EC 2.3.1.0), encoded by LEGAS_RS08200 and LEGAS_RS07530 and fabF.
- NADPH + H+ + 11-methyl-3-oxo-dodecanoyl-ACP <=> NADP + 11-methyl-3-hydroxy-dodecanoyl-ACP in the cytosol. 11-methyl-3-oxo-dodecanoyl-ACP:NADP+ oxidoreductase (EC 1.1.1.0), encoded by fabG and fabG.
- 11-methyl-3-hydroxy-dodecanoyl-ACP => H2O + 11-methyl-trans-dodec-2-enoyl-ACP in the cytosol. 11-methyl-3-hydroxy-dodecanoyl-ACP hydro-lyase (EC 4.2.1.0), no gene assigned.
- NADPH + H+ + 11-methyl-trans-dodec-2-enoyl-ACP => NADP + 11-methyl-dodecanoyl-ACP in the cytosol. 11-methyl-trans-dodec-2-enoyl-ACP:NADP+ oxidoreductase (A-specific) (EC 1.3.1.0), no gene assigned.
- Malonyl-acyl-carrierprotein- + 11-methyl-dodecanoyl-ACP => CO2 + ACP + 13-methyl-3-oxo-tetra-decanoyl-ACP in the cytosol. 11-methyl-dodecanoyl-ACP:malonyl-[acyl-carrier-protein] C-acyltransferase (decarboxylating) (EC 2.3.1.0), encoded by LEGAS_RS08200 and fabF and LEGAS_RS07530.
- NADPH + H+ + 13-methyl-3-oxo-tetra-decanoyl-ACP <=> NADP + 13-methyl-3-hydroxy-tetra-decanoyl-ACP in the cytosol. 13-methyl-3-oxo-tetra-decanoyl-ACP:NADP+ oxidoreductase (EC 1.1.1.0), encoded by fabG and fabG.
- 13-methyl-3-hydroxy-tetra-decanoyl-ACP => H2O + 13-methyl-trans-tetra-dec-2-enoyl-ACP in the cytosol. 13-methyl-3-hydroxy-tetra-decanoyl-ACP hydro-lyase (EC 4.2.1.0), no gene assigned.
- NADPH + H+ + 13-methyl-trans-tetra-dec-2-enoyl-ACP => NADP + 13-methyl-tetra-decanoyl-ACP in the cytosol. 13-methyl-trans-tetra-dec-2-enoyl-ACP:NADP+ oxidoreductase (A-specific) (EC 1.3.1.0), no gene assigned.
- Malonyl-acyl-carrierprotein- + 13-methyl-tetra-decanoyl-ACP => CO2 + ACP + 15-methyl-3-oxo-hexa-decanoyl-ACP in the cytosol. 13-methyl-tetra-decanoyl-ACP:malonyl-[acyl-carrier-protein] C-acyltransferase (decarboxylating) (EC 2.3.1.0), encoded by LEGAS_RS08200 and LEGAS_RS07530 and fabF.
- NADPH + H+ + 15-methyl-3-oxo-hexa-decanoyl-ACP <=> NADP + 15-methyl-3-hydroxy-hexa-decanoyl-ACP in the cytosol. 15-methyl-3-oxo-hexa-decanoyl-ACP:NADP+ oxidoreductase (EC 1.1.1.0), encoded by fabG and fabG.
- 15-methyl-3-hydroxy-hexa-decanoyl-ACP => H2O + 15-methyl-trans-hexa-dec-2-enoyl-ACP in the cytosol. 15-methyl-3-hydroxy-hexa-decanoyl-ACP hydro-lyase (EC 4.2.1.0), no gene assigned.
- NADPH + H+ + 15-methyl-trans-hexa-dec-2-enoyl-ACP => NADP + 15-methyl-hexa-decanoyl-ACP in the cytosol. 15-methyl-trans-hexa-dec-2-enoyl-ACP:NADP+ oxidoreductase (A-specific) (EC 1.3.1.0), no gene assigned.
- NADPH + H+ + 4-methyl-3-oxo-pentanoyl-ACP <=> NADP + 4-methyl-3-hydroxy-pentanoyl-ACP in the cytosol. 4-methyl-3-oxo-pentanoyl-ACP:NADP+ oxidoreductase (EC 1.1.1.0), encoded by fabG and fabG.
- NADPH + H+ + 4-methyl-3-oxo-hexanoyl-ACP <=> NADP + 4-methyl-3-hydroxy-hexanoyl-ACP in the cytosol. 4-methyl-3-oxo-hexanoyl-ACP:NADP+ oxidoreductase (EC 1.1.1.0), encoded by fabG and fabG.
- 4-methyl-3-hydroxy-hexanoyl-ACP => H2O + 4-methyl-trans-hex-2-enoyl-ACP in the cytosol. 4-methyl-3-hydroxy-hexanoyl-ACP hydro-lyase (EC 4.2.1.0), no gene assigned.
- NADPH + H+ + 4-methyl-trans-hex-2-enoyl-ACP => NADP + 4-methyl-hexanoyl-ACP in the cytosol. 4-methyl-trans-hex-2-enoyl-ACP:NADP+ oxidoreductase (A-specific) (EC 1.3.1.0), no gene assigned.
- Malonyl-acyl-carrierprotein- + 4-methyl-hexanoyl-ACP => CO2 + ACP + 6-methyl-3-oxo-octanoyl-ACP in the cytosol. 4-methyl-hexanoyl-ACP:malonyl-[acyl-carrier-protein] C-acyltransferase (decarboxylating) (EC 2.3.1.0), encoded by LEGAS_RS08200 and LEGAS_RS07530 and fabF.
- NADPH + H+ + 6-methyl-3-oxo-octanoyl-ACP <=> NADP + 6-methyl-3-hydroxy-octanoyl-ACP in the cytosol. 6-methyl-3-oxo-octanoyl-ACP:NADP+ oxidoreductase (EC 1.1.1.0), encoded by fabG and fabG.
- 6-methyl-3-hydroxy-octanoyl-ACP => H2O + 6-methyl-trans-oct-2-enoyl-ACP in the cytosol. 6-methyl-3-hydroxy-octanoyl-ACP hydro-lyase (EC 4.2.1.0), no gene assigned.
- NADPH + H+ + 6-methyl-trans-oct-2-enoyl-ACP => NADP + 6-methyl-octanoyl-ACP in the cytosol. 6-methyl-trans-oct-2-enoyl-ACP:NADP+ oxidoreductase (A-specific) (EC 1.3.1.0), no gene assigned.